Pathway: Purine metabolism - Saccharolobus solfataricus P2
KEGG pathway sso00230
Organism: Saccharolobus solfataricus P2 (Prokaryotes > Archaea > Thermoproteota > Saccharolobus)
Genes are placed on KEGG's reference pathway by orthology. The organism may not use every step.
Class: Metabolism > Nucleotide metabolism

Adenine ribonucleotide biosynthesis, IMP => ADP,ATP (module M00049, complete in this genome)
1. IMP => N6-(1,2-Dicarboxyethyl)-AMP. GTP + IMP + L-Aspartate <=> GDP + Orthophosphate + N6-(1,2-Dicarboxyethyl)-AMP (R01135, EC 6.3.4.4). Catalysed by adenylosuccinate synthase: purA (SSO0242).
2. N6-(1,2-Dicarboxyethyl)-AMP => AMP. N6-(1,2-Dicarboxyethyl)-AMP <=> Fumarate + AMP (R01083, EC 4.3.2.2). Catalysed by adenylosuccinate lyase: purB (SSO0240).
3. AMP <=> ADP. ATP + AMP <=> 2 ADP (R00127, EC 2.7.4.3). Catalysed by adenylate kinase: adkA (SSO0694); adenylate kinase: SSO0461.
4. ADP <=> ATP. ATP + NDP <=> ADP + Nucleoside triphosphate (R00331, EC 2.7.4.6). Catalysed by nucleoside-diphosphate kinase: ndk (SSO0230).

Deoxyribonucleotide biosynthesis, ADP/GDP/CDP/UDP => dATP/dGTP/dCTP/dUTP (module M00053, complete in this genome)
1. ADP => dADP. dADP + Thioredoxin disulfide + H2O <=> Thioredoxin + ADP (R02017, EC 1.17.4.1). Catalysed by ribonucleoside-diphosphate reductase alpha chain: nrd (SSO0929); ribonucleoside-diphosphate reductase beta chain: nrdB (SSO2498).
2. dADP <=> dATP. ATP + dADP <=> ADP + dATP (R01137, EC 2.7.4.6). Catalysed by nucleoside-diphosphate kinase: ndk.
3. New starting compound: GDP => dGDP. dGDP + Thioredoxin disulfide + H2O <=> GDP + Thioredoxin (R02019, EC 1.17.4.1). Catalysed by ribonucleoside-diphosphate reductase alpha chain: nrd; ribonucleoside-diphosphate reductase beta chain: nrdB.
4. dGDP <=> dGTP. ATP + dGDP <=> ADP + dGTP (R01857, EC 2.7.4.6). Catalysed by nucleoside-diphosphate kinase: ndk.
5. New starting compound: CDP => dCDP. dCDP + Thioredoxin disulfide + H2O <=> Thioredoxin + CDP (R02024, EC 1.17.4.1). Catalysed by ribonucleoside-diphosphate reductase alpha chain: nrd; ribonucleoside-diphosphate reductase beta chain: nrdB.
6. dCDP => dCTP. ATP + dCDP <=> ADP + dCTP (R02326, EC 2.7.4.6). Catalysed by nucleoside-diphosphate kinase: ndk.
7. New starting compound: UDP => dUDP. dUDP + Thioredoxin disulfide + H2O <=> Thioredoxin + UDP (R02018, EC 1.17.4.1). Catalysed by ribonucleoside-diphosphate reductase alpha chain: nrd; ribonucleoside-diphosphate reductase beta chain: nrdB.
8. dUDP => dUTP. ATP + dUDP <=> ADP + dUTP (R02331, EC 2.7.4.6). Catalysed by nucleoside-diphosphate kinase: ndk.

De novo purine biosynthesis, PRPP + glutamine => IMP (module M00048, partly present)
1. 5-Phospho-alpha-D-ribose 1-diphosphate + L-Glutamine => 5-Phosphoribosylamine. 5-Phosphoribosylamine + Diphosphate + L-Glutamate <=> L-Glutamine + 5-Phospho-alpha-D-ribose 1-diphosphate + H2O (R01072, EC 2.4.2.14). Catalysed by amidophosphoribosyltransferase: purF-1 (SSO0632), purF-2 (SSO0633).
2. 5-Phosphoribosylamine => 5'-Phosphoribosylglycinamide. ATP + 5-Phosphoribosylamine + Glycine <=> ADP + Orthophosphate + 5'-Phosphoribosylglycinamide (R04144, EC 6.3.4.13). Catalysed by phosphoribosylamine---glycine ligase: purD (SSO0635).
3. 5'-Phosphoribosylglycinamide => 5'-Phosphoribosyl-N-formylglycinamide. Formate + ATP + 5'-Phosphoribosylglycinamide <=> ADP + Orthophosphate + 5'-Phosphoribosyl-N-formylglycinamide (R06974, EC 6.3.1.21). Catalysed by phosphoribosylglycinamide formyltransferase 2: purT (SSO0026).
4. 5'-Phosphoribosyl-N-formylglycinamide => 2-(Formamido)-N1-(5'-phosphoribosyl)acetamidine. ATP + 5'-Phosphoribosyl-N-formylglycinamide + L-Glutamine + H2O <=> ADP + Orthophosphate + 2-(Formamido)-N1-(5'-phosphoribosyl)acetamidine + L-Glutamate (R04463, EC 6.3.5.3). Catalysed by phosphoribosylformylglycinamidine synthase subunit PurS: SSO6264; phosphoribosylformylglycinamidine synthase subunit PurQ / glutaminase: purQ (SSO0628); phosphoribosylformylglycinamidine synthase subunit PurL: purL (SSO0629).
5. 2-(Formamido)-N1-(5'-phosphoribosyl)acetamidine => Aminoimidazole ribotide. ATP + 2-(Formamido)-N1-(5'-phosphoribosyl)acetamidine <=> ADP + Orthophosphate + Aminoimidazole ribotide (R04208, EC 6.3.3.1). Catalysed by phosphoribosylformylglycinamidine cyclo-ligase: purM (SSO0636).
6. Aminoimidazole ribotide => 5-Carboxyamino-1-(5-phospho-D-ribosyl)imidazole. ATP + Aminoimidazole ribotide + HCO3- <=> ADP + Orthophosphate + 5-Carboxyamino-1-(5-phospho-D-ribosyl)imidazole (R07404, EC 6.3.4.18). Catalysed by 5-(carboxyamino)imidazole ribonucleotide synthase: purK (SSO1065).
7. 5-Carboxyamino-1-(5-phospho-D-ribosyl)imidazole <=> 1-(5-Phospho-D-ribosyl)-5-amino-4-imidazolecarboxylate (R07405, EC 5.4.99.18). Catalysed by 5-(carboxyamino)imidazole ribonucleotide mutase: purE (SSO1064).
8. 1-(5-Phospho-D-ribosyl)-5-amino-4-imidazolecarboxylate <=> 1-(5'-Phosphoribosyl)-5-amino-4-(N-succinocarboxamide)-imidazole. ATP + 1-(5-Phospho-D-ribosyl)-5-amino-4-imidazolecarboxylate + L-Aspartate <=> ADP + Orthophosphate + 1-(5'-Phosphoribosyl)-5-amino-4-(N-succinocarboxamide)-imidazole (R04591, EC 6.3.2.6). Catalysed by phosphoribosylaminoimidazole-succinocarboxamide synthase: purC (SSO0626).
9. 1-(5'-Phosphoribosyl)-5-amino-4-(N-succinocarboxamide)-imidazole <=> 1-(5'-Phosphoribosyl)-5-amino-4-imidazolecarboxamide. 1-(5'-Phosphoribosyl)-5-amino-4-(N-succinocarboxamide)-imidazole <=> Fumarate + 1-(5'-Phosphoribosyl)-5-amino-4-imidazolecarboxamide (R04559, EC 4.3.2.2). Catalysed by adenylosuccinate lyase: purB.
10. 1-(5'-Phosphoribosyl)-5-amino-4-imidazolecarboxamide => 1-(5'-Phosphoribosyl)-5-formamido-4-imidazolecarboxamide. Formate + ATP + 1-(5'-Phosphoribosyl)-5-amino-4-imidazolecarboxamide <=> ADP + Orthophosphate + 1-(5'-Phosphoribosyl)-5-formamido-4-imidazolecarboxamide (R06975, EC 6.3.4.23). Catalysed by 5-formaminoimidazole-4-carboxamide-1-(beta)-D-ribofuranosyl 5'-monophosphate synthetase: SSO0239, SSO0241.
11. 1-(5'-Phosphoribosyl)-5-formamido-4-imidazolecarboxamide <=> IMP. Reaction R01127. No gene is listed for this step.

Guanine ribonucleotide biosynthesis, IMP => GDP,GTP (module M00050, partly present)
1. IMP => Xanthosine 5'-phosphate. Reaction R01130. No gene is listed for this step.
2. Xanthosine 5'-phosphate => GMP. ATP + Xanthosine 5'-phosphate + Ammonia <=> AMP + Diphosphate + GMP (R01230, EC 6.3.5.2). Catalysed by GMP synthase (glutamine-hydrolysing): guaA (SSO2451), guaA (SSO3232). Alternatively: ATP + Xanthosine 5'-phosphate + L-Glutamine + H2O <=> AMP + Diphosphate + GMP + L-Glutamate (R01231, EC 6.3.5.2). Catalysed by GMP synthase (glutamine-hydrolysing): guaA.
3. GMP <=> GDP. Reaction R00332. No gene is listed for this step.
4. GDP <=> GTP. ATP + GDP <=> ADP + GTP (R00330, EC 2.7.4.6). Catalysed by nucleoside-diphosphate kinase: ndk.

Further reactions
  D-Ribose 5-phosphate => 5-Phospho-alpha-D-ribose 1-diphosphate. ATP + D-Ribose 5-phosphate <=> AMP + 5-Phospho-alpha-D-ribose 1-diphosphate (R01049, EC 2.7.6.1). Catalysed by ribose-phosphate pyrophosphokinase: SSO1045.
  dAMP <=> dADP. ATP + dAMP <=> ADP + dADP (R01547, EC 2.7.4.3). Catalysed by adenylate kinase: adkA; adenylate kinase: SSO0461.
  ADP => P1,P4-Bis(5'-adenosyl)tetraphosphate. ADP + ATP <=> Orthophosphate + P1,P4-Bis(5'-adenosyl)tetraphosphate (R00126, EC 2.7.7.53). Catalysed by ATP adenylyltransferase: hit (SSO0249).
  ATP => ADP. ATP + H2O <=> ADP + Orthophosphate (R00086, EC 3.6.1.15). Catalysed by nucleoside-triphosphatase: SSO2171.
  ATP => 3',5'-Cyclic AMP. ATP <=> 3',5'-Cyclic AMP + Diphosphate (R00089, EC 4.6.1.1). Catalysed by adenylate cyclase, class 2: cyaB (SSO0253).
  dGTP => dGMP. dGTP + H2O <=> dGMP + Diphosphate (R01855, EC 3.6.1.-). Catalysed by XTP/dITP diphosphohydrolase: SSO0432.
  N6-Succino-2-amino-2'-deoxyadenylate => dZMP. N6-Succino-2-amino-2'-deoxyadenylate <=> dZMP + Fumarate (R12851, EC 4.3.2.2). Catalysed by adenylosuccinate lyase: purB.
  dZDP => dZTP. dZDP + ATP <=> dZTP + ADP (R12853, EC 2.7.4.6). Catalysed by nucleoside-diphosphate kinase: ndk.
  Guanosine 3'-diphosphate 5'-triphosphate <=> Guanosine 3',5'-bis(diphosphate). Guanosine 3'-diphosphate 5'-triphosphate + H2O <=> Guanosine 3',5'-bis(diphosphate) + Orthophosphate (R03409, EC 3.6.1.11, 3.6.1.40). Catalysed by exopolyphosphatase / guanosine-5'-triphosphate,3'-diphosphate pyrophosphatase: SSO1193.
  GTP => 3',5'-Cyclic GMP. GTP <=> 3',5'-Cyclic GMP + Diphosphate (R00434, EC 4.6.1.1). Catalysed by adenylate cyclase, class 2: cyaB.
  ITP => IDP. ITP + H2O <=> IDP + Orthophosphate (R00719, EC 3.6.1.73). Catalysed by inosine/xanthosine triphosphatase: SSO2230.
  IDP <=> ITP. ATP + IDP <=> ADP + ITP (R00722, EC 2.7.4.6). Catalysed by nucleoside-diphosphate kinase: ndk.
  ITP => IMP. ITP + H2O <=> IMP + Diphosphate (R00720, EC 3.6.1.66). Catalysed by XTP/dITP diphosphohydrolase: SSO0432.
  ADP-ribose => D-Ribose 5-phosphate. ADP-ribose + H2O <=> AMP + D-Ribose 5-phosphate (R01054, EC 3.6.1.13, 3.6.1.-). Catalysed by ADP-ribose diphosphatase: SSO2167.
  XTP => Xanthosine 5'-phosphate. XTP + H2O <=> Xanthosine 5'-phosphate + Diphosphate (R02720, EC 3.6.1.66). Catalysed by XTP/dITP diphosphohydrolase: SSO0432.
  dIDP <=> dITP. ATP + dIDP <=> ADP + dITP (R03530, EC 2.7.4.6). Catalysed by nucleoside-diphosphate kinase: ndk.
  dITP => 2'-Deoxyinosine 5'-phosphate. dITP + H2O <=> 2'-Deoxyinosine 5'-phosphate + Diphosphate (R03531, EC 3.6.1.66). Catalysed by XTP/dITP diphosphohydrolase: SSO0432.
  Sulfate => Adenylyl sulfate. ATP + Sulfate <=> Diphosphate + Adenylyl sulfate (R00529, EC 2.7.7.4). Catalysed by sulfate adenylyltransferase: sat (SSO2912).
  Adenylyl sulfate => P1,P4-Bis(5'-adenosyl)tetraphosphate. Adenylyl sulfate + ATP <=> Sulfate + P1,P4-Bis(5'-adenosyl)tetraphosphate (R01618, EC 2.7.7.53). Catalysed by ATP adenylyltransferase: hit.

Modules complete in this genome
  Adenine ribonucleotide biosynthesis, IMP => ADP,ATP (M00049)
  Deoxyribonucleotide biosynthesis, ADP/GDP/CDP/UDP => dATP/dGTP/dCTP/dUTP (M00053)
  PRPP biosynthesis, ribose-5P => PRPP (M00005)
